Severe drought

Organism: Prunus persica
Source: Plant Reactome R-PPE-9928831

Inferred computationally, by protein orthology, from the curated rice pathway; names of forms and residue numbers follow that pathway's proteins.

Parent pathway: Flowering under drought stress

Steps (the source gives no order; links and order are inferred where one step's product is used by another):

Reaction 1: Expression of RCN1
Outputs: Homologues of RCN1
Location: nucleoplasm
Where:
  Homologues of RCN1 = any of LOC18774596, LOC18771380
Next: step 2

Reaction 2: Translocation of RCN1
Equation: Homologues of RCN1 [nucleoplasm] -> Homologues of RCN1 [cytosol]
Next: step 3

Reaction 3: Formation of RCN:14-3-3 tetramer
Equation: 2 PRUPE_3G239000 + 2 Homologues of RCN1 -> RCN:14-3-3 tetramer
Location: cytosol
Where:
  RCN:14-3-3 tetramer = complex of 2 PRUPE_3G239000, 2 Homologues of RCN1
Next: step 4

Reaction 4: Translocation of RCN:14-3-3 tetramer
Equation: RCN:14-3-3 tetramer [cytosol] -> RCN:14-3-3 tetramer [nucleoplasm]

Reaction 5: Expression of ABF1
Outputs: Homologues of ABF1
Location: nucleoplasm
Where:
  Homologues of ABF1 = any of LOC18789422, LOC18766228

Participating genes (5): LOC18766228, LOC18771380, LOC18774596, LOC18789422, PRUPE_3G239000